Organism: Bradyrhizobium nanningense. Proteins placed by automatic annotation (unreviewed entries).

Sub-pathway: thiamine phosphate from 4-amino-2-methyl-5-diphosphomethylpyrimidine and 4-methyl-5-(2-phosphoethyl)-thiazole
Step 1 of 1: thiamine phosphate synthase (EC 2.5.1.3). Genes: XH99_07165 (A0A4Q0SC79)
  4-methyl-5-(2-phosphooxyethyl)-thiazole + 4-amino-2-methyl-5-(diphosphooxymethyl)pyrimidine + H(+) = thiamine phosphate + diphosphate [RHEA:22328]
  2-(2-carboxy-4-methylthiazol-5-yl)ethyl phosphate + 4-amino-2-methyl-5-(diphosphooxymethyl)pyrimidine + 2 H(+) = thiamine phosphate + CO2 + diphosphate [RHEA:47848]
  2-[(2R,5Z)-2-carboxy-4-methylthiazol-5(2H)-ylidene]ethyl phosphate + 4-amino-2-methyl-5-(diphosphooxymethyl)pyrimidine + 2 H(+) = thiamine phosphate + CO2 + diphosphate [RHEA:47844]

Sub-pathway: thiamine diphosphate from thiamine phosphate
Step 1 of 1: thiamine-phosphate kinase (EC 2.7.4.16). Genes: thiL (XH99_25350, A0A4Q0S1E8)
  thiamine phosphate + ATP = thiamine diphosphate + ADP [RHEA:15913]

Not placed at a step:
Member: phosphomethylpyrimidine synthase (EC 4.1.99.17). Genes: thiC (XH99_07170, A0A4Q0SGM1)
  5-amino-1-(5-phospho-beta-D-ribosyl)imidazole + S-adenosyl-L-methionine = 4-amino-2-methyl-5-(phosphooxymethyl)pyrimidine + CO + 5'-deoxyadenosine + formate + L-methionine + 3 H(+) [RHEA:24840]
Member: thiazole synthase (EC 2.8.1.10). Genes: thiG (XH99_07160, A0A4V1L353)
  [ThiS sulfur-carrier protein]-C-terminal-Gly-aminoethanethioate + 2-iminoacetate + 1-deoxy-D-xylulose 5-phosphate = [ThiS sulfur-carrier protein]-C-terminal Gly-Gly + 2-[(2R,5Z)-2-carboxy-4-methylthiazol-5(2H)-ylidene]ethyl phosphate + 2 H2O + H(+) [RHEA:26297]
Other members. Genes: XH99_02705 (A0A4Q0SD91)

Pathway: thiamine diphosphate biosynthesis (cofactor biosynthesis) in Bradyrhizobium nanningense.
